Organism: Fragaria vesca
Source: MapMan bin assignment (PLAZA 5.0)

Genes assigned to this bin (2):
- FvH4_4g25090
- FvH4_3g35720

MapMan bin: Protein translocation > chloroplast > thylakoid membrane SRP insertion system > membrane insertase (ALB3/ALB4)
Identifier: 23.1.7.5
Parent bin: Protein translocation > chloroplast > thylakoid membrane SRP insertion system
